Organism: Aliidongia dinghuensis. Proteins placed by automatic annotation (unreviewed entries).

Sub-pathway: 2-hydroxy-3-oxosuccinate from L-tartrate
Step 1 of 1: tartrate dehydrogenase (EC 1.1.1.93); D-malate dehydrogenase (decarboxylating) (EC 1.1.1.83); tartrate decarboxylase (EC 4.1.1.73). Genes: GCM10011611_28380 (A0A8J2YTY2)
  (2R,3R)-tartrate + NAD(+) = 2-hydroxy-3-oxosuccinate + NADH + H(+) [RHEA:15209]
  (2R,3S)-tartrate + NAD(+) = 2-hydroxy-3-oxosuccinate + NADH + H(+) [RHEA:16457]
  tartrate + NAD(+) = 2-hydroxy-3-oxosuccinate + NADH + H(+) [RHEA:18853]
  (R)-malate + NAD(+) = pyruvate + CO2 + NADH [RHEA:18365]
  (2R,3R)-tartrate + H(+) = (R)-glycerate + CO2 [RHEA:13317]
Step 1 of 1: tartrate dehydrogenase (EC 1.1.1.93); D-malate dehydrogenase (decarboxylating) (EC 1.1.1.83); tartrate decarboxylase (EC 4.1.1.73). Genes: ttuC (GCM10011611_06890, A0A8J3E1Z6)
  tartrate + NAD(+) = 2-hydroxy-3-oxosuccinate + NADH + H(+) [RHEA:18853]
  (2R,3S)-tartrate + NAD(+) = 2-hydroxy-3-oxosuccinate + NADH + H(+) [RHEA:16457]
  (2R,3R)-tartrate + NAD(+) = 2-hydroxy-3-oxosuccinate + NADH + H(+) [RHEA:15209]
  (R)-malate + NAD(+) = pyruvate + CO2 + NADH [RHEA:18365]
  (2R,3R)-tartrate + H(+) = (R)-glycerate + CO2 [RHEA:13317]

Pathway: tartrate degradation (carbohydrate acid metabolism) in Aliidongia dinghuensis.
